Polyunsaturated fatty acid biosynthesis in Neogobius melanostomus

Class: Lipid metabolism. Proteins placed by automatic annotation (unreviewed entries).

Other members. Genes: ENSNMLG00000005225.1 (A0A8C6SS21)
